Pyridoxine 5'-phosphate biosynthesis in Atta colombica

Class: Cofactor biosynthesis. Proteins placed by automatic annotation (unreviewed entries).

Sub-pathway: pyridoxine 5'-phosphate from D-erythrose 4-phosphate
Step 3 of 5: phosphoserine transaminase (EC 2.6.1.52). Genes: ALC53_09808 (A0A195B6E9)
  O-phospho-L-serine + 2-oxoglutarate = 3-phosphooxypyruvate + L-glutamate [RHEA:14329]
  4-(phosphooxy)-L-threonine + 2-oxoglutarate = (R)-3-hydroxy-2-oxo-4-phosphooxybutanoate + L-glutamate [RHEA:16573]
